Selenocysteinyl-tRNA(Sec) biosynthesis in Lampropedia hyalina DSM 16112

Class: Aminoacyl-tRNA biosynthesis. Proteins placed by automatic annotation (unreviewed entries).

Sub-pathway: L-seryl-tRNA(Sec) from L-serine and tRNA(Sec)
Step 1 of 1: serine--tRNA ligase (EC 6.1.1.11). Genes: serS (SAMN02745117_00017, A0A1M4S7F5)
  tRNA(Sec) + L-serine + ATP = L-seryl-tRNA(Sec) + AMP + diphosphate + H(+) [RHEA:42580]
  tRNA(Ser) + L-serine + ATP = L-seryl-tRNA(Ser) + AMP + diphosphate + H(+) [RHEA:12292]
